# Pyruvate metabolism - Streptococcus equinus
KEGG pathway seqi00620
Organism: Streptococcus equinus (Prokaryotes > Bacteria > Bacilli > Streptococcus)
Projected from a reference pathway through KEGG orthologs, so not all of it need apply to this organism.
Only part of this genome's gene assignments is listed here.
Class: Metabolism > Carbohydrate metabolism

## Pyruvate oxidation, pyruvate => acetyl-CoA (module M00307, complete in this genome)
1) Pyruvate + Thiamin diphosphate => 2-(alpha-Hydroxyethyl)thiamine diphosphate. Pyruvate + Thiamin diphosphate <=> 2-(alpha-Hydroxyethyl)thiamine diphosphate + CO2 (R00014, EC 1.2.4.1). Catalysed by pyruvate dehydrogenase E1 component subunit alpha: A6J79_07995; pyruvate dehydrogenase E1 component subunit beta: A6J79_08000.
2) 2-(alpha-Hydroxyethyl)thiamine diphosphate + Enzyme N6-(lipoyl)lysine <=> [Dihydrolipoyllysine-residue acetyltransferase] S-acetyldihydrolipoyllysine + Thiamin diphosphate (R03270, EC 1.2.4.1). Catalysed by pyruvate dehydrogenase E1 component subunit alpha: A6J79_07995; pyruvate dehydrogenase E1 component subunit beta: A6J79_08000.
3) [Dihydrolipoyllysine-residue acetyltransferase] S-acetyldihydrolipoyllysine <=> Acetyl-CoA + Enzyme N6-(dihydrolipoyl)lysine. Acetyl-CoA + Enzyme N6-(dihydrolipoyl)lysine <=> CoA + [Dihydrolipoyllysine-residue acetyltransferase] S-acetyldihydrolipoyllysine (R02569, EC 2.3.1.12). Catalysed by pyruvate dehydrogenase E2 component (dihydrolipoyllysine-residue acetyltransferase): A6J79_06380, A6J79_08005.
Alternative to steps 1-3: Pyruvate => Acetyl-CoA. Pyruvate + CoA + NAD+ <=> Acetyl-CoA + CO2 + NADH + H+ (R00209, EC 1.2.1.104). Catalysed by pyruvate dehydrogenase E1 component subunit alpha: A6J79_07995; pyruvate dehydrogenase E1 component subunit beta: A6J79_08000; dihydrolipoyl dehydrogenase: lpdA (A6J79_06365), lpdA (A6J79_08010); pyruvate dehydrogenase E2 component (dihydrolipoyllysine-residue acetyltransferase): A6J79_06380, A6J79_08005.
4) Enzyme N6-(dihydrolipoyl)lysine <=> Enzyme N6-(lipoyl)lysine. Enzyme N6-(dihydrolipoyl)lysine + NAD+ <=> Enzyme N6-(lipoyl)lysine + NADH + H+ (R07618, EC 1.8.1.4). Catalysed by dihydrolipoyl dehydrogenase: lpdA.

## Phosphate acetyltransferase-acetate kinase pathway, acetyl-CoA => acetate (module M00579, complete in this genome)
1) Acetyl-CoA <=> Acetyl phosphate. Acetyl-CoA + Orthophosphate <=> CoA + Acetyl phosphate (R00230, EC 2.3.1.8). Catalysed by phosphate acetyltransferase: pta (A6J79_10080).
2) Acetyl phosphate <=> Acetate. ATP + Acetate <=> ADP + Acetyl phosphate (R00315, EC 2.7.2.1). Catalysed by acetate kinase: A6J79_02200.

## Further reactions
Phosphoenolpyruvate => Oxaloacetate. Orthophosphate + Oxaloacetate <=> H2O + Phosphoenolpyruvate + CO2 (R00345, EC 4.1.1.31). Catalysed by phosphoenolpyruvate carboxylase: A6J79_06740.
Phosphoenolpyruvate => Pyruvate. ATP + Pyruvate <=> ADP + Phosphoenolpyruvate (R00200, EC 2.7.1.40). Catalysed by pyruvate kinase: pyk (A6J79_07360).
Acetyl phosphate => Acetate. Acetyl phosphate + H2O <=> Acetate + Orthophosphate (R00317, EC 3.6.1.7). Catalysed by acylphosphatase: A6J79_04205.
Acetyl-CoA + Formate <=> Pyruvate. Acetyl-CoA + Formate <=> CoA + Pyruvate (R00212, EC 2.3.1.54). Catalysed by formate C-acetyltransferase: pflB (A6J79_01085).
Acetyl-CoA => Malonyl-CoA. ATP + Acetyl-CoA + HCO3- <=> ADP + Orthophosphate + Malonyl-CoA (R00742, EC 6.4.1.2). Catalysed by acetyl-CoA carboxylase, biotin carboxylase subunit: A6J79_04870; acetyl-CoA carboxylase carboxyl transferase subunit alpha: A6J79_04880; acetyl-CoA carboxylase carboxyl transferase subunit beta: A6J79_04875.
Acetyl-CoA => alpha-Isopropylmalate. alpha-Isopropylmalate + CoA <=> Acetyl-CoA + 3-Methyl-2-oxobutanoic acid + H2O (R01213, EC 2.3.3.13). Catalysed by 2-isopropylmalate synthase: A6J79_07325.
Phosphoenolpyruvate => Pyruvate. Nucleoside triphosphate + Pyruvate <=> NDP + Phosphoenolpyruvate (R02320, EC 2.7.1.40). Catalysed by pyruvate kinase: pyk.
(S)-Lactate <=> Pyruvate. (S)-Lactate + NAD+ <=> Pyruvate + NADH + H+ (R00703, EC 1.1.1.27). Catalysed by L-lactate dehydrogenase: A6J79_06200, A6J79_09070.
Acetaldehyde <=> Acetyl-CoA. Acetaldehyde + CoA + NAD+ <=> Acetyl-CoA + NADH + H+ (R00228, EC 1.2.1.10). Catalysed by acetaldehyde dehydrogenase / alcohol dehydrogenase: A6J79_02320.
Ethanol <=> Acetaldehyde. Ethanol + NAD+ <=> Acetaldehyde + NADH + H+ (R00754, EC 1.1.1.1). Catalysed by acetaldehyde dehydrogenase / alcohol dehydrogenase: A6J79_02320; alcohol dehydrogenase, propanol-preferring: A6J79_08630.
(R)-S-Lactoylglutathione => (R)-Lactate. (R)-S-Lactoylglutathione + H2O <=> Glutathione + (R)-Lactate (R01736, EC 3.1.2.6). Catalysed by hydroxyacylglutathione hydrolase: A6J79_08790.
(R)-S-Lactoylglutathione <=> Methylglyoxal. (R)-S-Lactoylglutathione <=> Glutathione + Methylglyoxal (R02530, EC 4.4.1.5). Catalysed by lactoylglutathione lyase: gloA (A6J79_00135).

## Modules complete in this genome
Phosphate acetyltransferase-acetate kinase pathway, acetyl-CoA => acetate (M00579)
Pyruvate oxidation, pyruvate => acetyl-CoA (M00307)
